Pathway: O-Antigen nucleotide sugar biosynthesis - Lysobacter helvus
KEGG pathway lhx00541
Organism: Lysobacter helvus (Prokaryotes > Bacteria > other Gammaproteobacteria > Lysobacter)
Genes are placed on KEGG's reference pathway by orthology. The organism may not use every step.
Class: Metabolism > Glycan biosynthesis and metabolism

dTDP-L-Rha biosynthesis, Glc-1P => dTDP-L-Rha (module M00793, complete in this genome):
Step 1: D-Glucose 1-phosphate => dTDP-glucose. dTTP + D-Glucose 1-phosphate <=> Diphosphate + dTDP-glucose (R02328, EC 2.7.7.24). Catalysed by glucose-1-phosphate thymidylyltransferase: rmlA (LYSHEL_19140).
Step 2: dTDP-glucose => dTDP-4-oxo-6-deoxy-D-glucose. dTDP-glucose <=> dTDP-4-oxo-6-deoxy-D-glucose + H2O (R06513, EC 4.2.1.46). Catalysed by dTDP-glucose 4,6-dehydratase: rfbB (LYSHEL_19130).
Step 3: dTDP-4-oxo-6-deoxy-D-glucose <=> dTDP-4-dehydro-beta-L-rhamnose (R06514, EC 5.1.3.13). Catalysed by dTDP-4-dehydrorhamnose 3,5-epimerase: rmlC (LYSHEL_19150).
Step 4: dTDP-4-dehydro-beta-L-rhamnose => dTDP-L-rhamnose. dTDP-L-rhamnose + NADP+ <=> dTDP-4-dehydro-beta-L-rhamnose + NADPH + H+ (R02777, EC 1.1.1.133). Catalysed by dTDP-4-dehydrorhamnose reductase: rmlD (LYSHEL_19160).

GDP-L-Fuc biosynthesis, GDP-Man => GDP-L-Fuc (module M01016, complete in this genome):
Step 1: GDP-mannose => GDP-4-dehydro-6-deoxy-D-mannose. GDP-mannose <=> GDP-4-dehydro-6-deoxy-D-mannose + H2O (R00888, EC 4.2.1.47). Catalysed by GDPmannose 4,6-dehydratase: gmd (LYSHEL_07680).
Step 2: GDP-4-dehydro-6-deoxy-D-mannose => GDP-L-fucose. GDP-L-fucose + NADP+ <=> GDP-4-dehydro-6-deoxy-D-mannose + NADPH + H+ (R05692, EC 1.1.1.271). Catalysed by GDP-L-fucose synthase: wcaG (LYSHEL_07690).

UDP-GalNAcA biosynthesis, UDP-GlcNAc => UDP-GalNAcA (module M01036, partly present):
Step 1: UDP-N-acetyl-alpha-D-glucosamine => UDP-N-acetyl-2-amino-2-deoxy-D-glucuronate. UDP-N-acetyl-alpha-D-glucosamine + 2 NAD+ + H2O <=> UDP-N-acetyl-2-amino-2-deoxy-D-glucuronate + 2 NADH + 2 H+ (R00421, EC 1.1.1.136). Catalysed by UDP-N-acetyl-D-glucosamine/UDP-N-acetyl-D-galactosamine dehydrogenase: wbpA (LYSHEL_25730).
Step 2: UDP-N-acetyl-2-amino-2-deoxy-D-glucuronate <=> UDP-N-acetyl-D-galactosaminuronic acid. Reaction R08706. No gene is listed for this step.
Step 3: From the substrate of step 1: UDP-N-acetyl-alpha-D-glucosamine => UDP-N-acetyl-D-galactosamine. Reaction R00418. No gene is listed for this step.
Step 4: UDP-N-acetyl-D-galactosamine => UDP-N-acetyl-D-galactosaminuronic acid. UDP-N-acetyl-D-galactosamine + 2 NAD+ + H2O <=> UDP-N-acetyl-D-galactosaminuronic acid + 2 NADH + 2 H+ (R06894, EC 1.1.1.-). Catalysed by UDP-N-acetyl-D-glucosamine/UDP-N-acetyl-D-galactosamine dehydrogenase: wbpA.

Further reactions:
* UDP-glucose => UDP-glucuronate. UDP-glucose + H2O + 2 NAD+ <=> UDP-glucuronate + 2 NADH + 2 H+ (R00286, EC 1.1.1.22). Catalysed by UDPglucose 6-dehydrogenase: ugd (LYSHEL_30280).
* D-Mannose 1-phosphate <=> GDP-mannose. GTP + D-Mannose 1-phosphate <=> Diphosphate + GDP-mannose (R00885, EC 2.7.7.13). Catalysed by mannose-1-phosphate guanylyltransferase / mannose-6-phosphate isomerase: xanB (LYSHEL_08670).
* D-Glucose 1-phosphate <=> UDP-glucose. UTP + D-Glucose 1-phosphate <=> Diphosphate + UDP-glucose (R00289, EC 2.7.7.9). Catalysed by UTP--glucose-1-phosphate uridylyltransferase: galU (LYSHEL_28050).
* N-Acetyl-alpha-D-glucosamine 1-phosphate => UDP-N-acetyl-alpha-D-glucosamine. UTP + N-Acetyl-alpha-D-glucosamine 1-phosphate <=> Diphosphate + UDP-N-acetyl-alpha-D-glucosamine (R00416, EC 2.7.7.23). Catalysed by bifunctional UDP-N-acetylglucosamine pyrophosphorylase / glucosamine-1-phosphate N-acetyltransferase: glmU (LYSHEL_15910).

Other genes on the map:
* galE (LYSHEL_06580): UDP-glucose 4-epimerase GalE [K01784; EC 5.1.3.2]
* LYSHEL_13750: UDP-glucose 4-epimerase [K01784; EC 5.1.3.2]
* wbnF (LYSHEL_11830): nucleotide sugar epimerase [K08679; EC 5.1.3.6]

Modules complete in this genome:
* CMP-KDO biosynthesis, ribulose-5P => CMP-KDO (M00063)
* dTDP-L-Rha biosynthesis, Glc-1P => dTDP-L-Rha (M00793)
* GDP-L-Fuc biosynthesis, GDP-Man => GDP-L-Fuc (M01016)
* GDP-DDmanHep biosynthesis, sedoheptulose-7P => GDP-DDmanHep (M01028)
